Citrate cycle (TCA cycle) - Bartonella clarridgeiae
KEGG pathway bcd00020
Organism: Bartonella clarridgeiae (Prokaryotes > Bacteria > Alphaproteobacteria > Bartonella)
Derived from the reference map by orthology, which does not show that the pathway is active here.
Class: Metabolism > Carbohydrate metabolism

The citrate cycle (TCA cycle, Krebs cycle) is an important aerobic pathway for the final steps of the oxidation of carbohydrates and fatty acids. The cycle starts with acetyl-CoA, the activated form of acetate, derived from glycolysis and pyruvate oxidation for carbohydrates and from beta oxidation of fatty acids. The two-carbon acetyl group in acetyl-CoA is transferred to the four-carbon compound of oxaloacetate to form the six-carbon compound of citrate. In a series of reactions two carbons in citrate are oxidized to CO2 and the reaction pathway supplies NADH for use in the oxidative phosphorylation and other metabolic processes. The pathway also supplies important precursor metabolites including 2-oxoglutarate. At the end of the cycle the remaining four-carbon part is transformed back to oxaloacetate. According to the genome sequence data, many organisms seem to lack genes for the full cycle, but contain genes for specific segments.

Citrate cycle (TCA cycle, Krebs cycle) (module M00009, complete in this genome):
1) Acetyl-CoA + Oxaloacetate <=> Citrate. Citrate + CoA <=> Acetyl-CoA + H2O + Oxaloacetate (R00351, EC 2.3.3.1). Catalysed by citrate synthase: gltA (BARCL_0865).
2) Citrate <=> Isocitrate. Citrate <=> cis-Aconitate + H2O (R01325, EC 4.2.1.3). Catalysed by aconitate hydratase A / 2-methylisocitrate dehydratase: acnA (BARCL_0129). Then: Isocitrate <=> cis-Aconitate + H2O (R01900, EC 4.2.1.3). Catalysed by aconitate hydratase A / 2-methylisocitrate dehydratase: acnA. Alternatively: Citrate <=> Isocitrate (R01324, EC 4.2.1.3). Catalysed by aconitate hydratase A / 2-methylisocitrate dehydratase: acnA.
3) Isocitrate => 2-Oxoglutarate. Isocitrate + NADP+ <=> Oxalosuccinate + NADPH + H+ (R01899, EC 1.1.1.42). Catalysed by isocitrate dehydrogenase: icdA (BARCL_0663). Then: Oxalosuccinate <=> 2-Oxoglutarate + CO2 (R00268, EC 1.1.1.42). Catalysed by isocitrate dehydrogenase: icdA. Alternatively: Isocitrate + NADP+ <=> 2-Oxoglutarate + CO2 + NADPH + H+ (R00267, EC 1.1.1.42). Catalysed by isocitrate dehydrogenase: icdA.
4) 2-Oxoglutarate + Enzyme N6-(lipoyl)lysine => [Dihydrolipoyllysine-residue succinyltransferase] S-succinyldihydrolipoyllysine. 2-Oxoglutarate + Thiamin diphosphate <=> 3-Carboxy-1-hydroxypropyl-ThPP + CO2 (R00621, EC 1.2.4.2). Catalysed by 2-oxoglutarate dehydrogenase E1 component: sucA (BARCL_1378). Then: 3-Carboxy-1-hydroxypropyl-ThPP + Enzyme N6-(lipoyl)lysine <=> [Dihydrolipoyllysine-residue succinyltransferase] S-succinyldihydrolipoyllysine + Thiamin diphosphate (R03316, EC 1.2.4.2). Catalysed by 2-oxoglutarate dehydrogenase E1 component: sucA. Alternatively: 2-Oxoglutarate + Enzyme N6-(lipoyl)lysine <=> [Dihydrolipoyllysine-residue succinyltransferase] S-succinyldihydrolipoyllysine + CO2 (R01700, EC 1.2.4.2). Catalysed by 2-oxoglutarate dehydrogenase E1 component: sucA.
5) [Dihydrolipoyllysine-residue succinyltransferase] S-succinyldihydrolipoyllysine <=> Succinyl-CoA + Enzyme N6-(dihydrolipoyl)lysine. Succinyl-CoA + Enzyme N6-(dihydrolipoyl)lysine <=> CoA + [Dihydrolipoyllysine-residue succinyltransferase] S-succinyldihydrolipoyllysine (R02570, EC 2.3.1.61). Catalysed by 2-oxoglutarate dehydrogenase E2 component (dihydrolipoamide succinyltransferase): sucB (BARCL_1377).
6) Enzyme N6-(dihydrolipoyl)lysine <=> Enzyme N6-(lipoyl)lysine. Enzyme N6-(dihydrolipoyl)lysine + NAD+ <=> Enzyme N6-(lipoyl)lysine + NADH + H+ (R07618, EC 1.8.1.4). Catalysed by dihydrolipoyl dehydrogenase: lpdA (BARCL_0596), lpdA (BARCL_1376).
7) Succinyl-CoA <=> Succinate. ATP + Succinate + CoA <=> ADP + Orthophosphate + Succinyl-CoA (R00405, EC 6.2.1.5). Catalysed by succinyl-CoA synthetase alpha subunit: sucD (BARCL_1379); succinyl-CoA synthetase beta subunit: sucC (BARCL_1380).
8) Succinate <=> Fumarate. Quinone + Succinate <=> Hydroquinone + Fumarate (R02164, EC 1.3.5.1). Catalysed by succinate dehydrogenase flavoprotein subunit: sdhA (BARCL_1298); succinate dehydrogenase iron-sulfur subunit: sdhB (BARCL_1297); succinate dehydrogenase cytochrome b subunit: sdhC (BARCL_1300); succinate dehydrogenase membrane anchor subunit: sdhD (BARCL_1299).
9) Fumarate <=> (S)-Malate. (S)-Malate <=> Fumarate + H2O (R01082, EC 4.2.1.2). Catalysed by fumarate hydratase, class II: fumC (BARCL_1145).
10) (S)-Malate <=> Oxaloacetate. (S)-Malate + NAD+ <=> Oxaloacetate + NADH + H+ (R00342, EC 1.1.1.37). Catalysed by malate dehydrogenase: mdh (BARCL_1381).

Pyruvate oxidation, pyruvate => acetyl-CoA (module M00307, complete in this genome):
1) Pyruvate + Thiamin diphosphate => 2-(alpha-Hydroxyethyl)thiamine diphosphate. Pyruvate + Thiamin diphosphate <=> 2-(alpha-Hydroxyethyl)thiamine diphosphate + CO2 (R00014, EC 1.2.4.1). Catalysed by pyruvate dehydrogenase E1 component subunit alpha: pdhA (BARCL_0593); pyruvate dehydrogenase E1 component subunit beta: pdhB (BARCL_0594).
2) 2-(alpha-Hydroxyethyl)thiamine diphosphate + Enzyme N6-(lipoyl)lysine <=> [Dihydrolipoyllysine-residue acetyltransferase] S-acetyldihydrolipoyllysine + Thiamin diphosphate (R03270, EC 1.2.4.1). Catalysed by pyruvate dehydrogenase E1 component subunit alpha: pdhA; pyruvate dehydrogenase E1 component subunit beta: pdhB.
3) [Dihydrolipoyllysine-residue acetyltransferase] S-acetyldihydrolipoyllysine <=> Acetyl-CoA + Enzyme N6-(dihydrolipoyl)lysine. Acetyl-CoA + Enzyme N6-(dihydrolipoyl)lysine <=> CoA + [Dihydrolipoyllysine-residue acetyltransferase] S-acetyldihydrolipoyllysine (R02569, EC 2.3.1.12). Catalysed by pyruvate dehydrogenase E2 component (dihydrolipoyllysine-residue acetyltransferase): pdhC (BARCL_0595).
- Alternative to steps 1-3: Pyruvate => Acetyl-CoA. Pyruvate + CoA + NAD+ <=> Acetyl-CoA + CO2 + NADH + H+ (R00209, EC 1.2.1.104). Catalysed by pyruvate dehydrogenase E1 component subunit alpha: pdhA; pyruvate dehydrogenase E1 component subunit beta: pdhB; dihydrolipoyl dehydrogenase: lpdA; pyruvate dehydrogenase E2 component (dihydrolipoyllysine-residue acetyltransferase): pdhC.
4) Enzyme N6-(dihydrolipoyl)lysine <=> Enzyme N6-(lipoyl)lysine. Reaction R07618 (lpdA), as in step 6 of module M00009.

Modules complete in this genome:
- Citrate cycle, first carbon oxidation, oxaloacetate => 2-oxoglutarate (M00010)
- Citrate cycle, second carbon oxidation, 2-oxoglutarate => oxaloacetate (M00011)
- Citrate cycle (TCA cycle, Krebs cycle) (M00009)
- Pyruvate oxidation, pyruvate => acetyl-CoA (M00307)
